Sulfur metabolism in Saccharomyces cerevisiae S288C
Subsystem of ecMitoYeast_batch_w_carriers (mitoYeast-GEM), a genome-scale metabolic model of Saccharomyces cerevisiae S288C. It holds 19 reactions and 15 genes.

- (R)-lactate [cytoplasm] + 2 ferricytochrome c [mitochondrion] -> pmet_r_0001 [cytoplasm]. (R)-lactate:ferricytochrome-c 2-oxidoreductase (arm), encoded by (DLD3 [YEL071W] and CYC1 [YJR048W]) or (DLD3 [YEL071W] and CYC7 [YEL039C]).
- 1.8519e-07 holo_prot_P39976 [cytoplasm] + 1.8519e-07 holo prot P00044 [mitochondrial intermembrane space] + pmet_r_0001 [cytoplasm] -> 2 ferrocytochrome c [mitochondrion] + pyruvate [cytoplasm]. (R)-lactate:ferricytochrome-c 2-oxidoreductase (No1), encoded by DLD3 [YEL071W] and CYC1 [YJR048W].
- 1.8519e-07 holo_prot_P39976 [cytoplasm] + 1.8519e-07 holo prot P00045 [mitochondrial intermembrane space] + pmet_r_0001 [cytoplasm] -> 2 ferrocytochrome c [mitochondrion] + pyruvate [cytoplasm]. (R)-lactate:ferricytochrome-c 2-oxidoreductase (No2), encoded by DLD3 [YEL071W] and CYC7 [YEL039C].
- ADP + GTP + H+ + 2.8935e-06 holo_prot_P16550 -> P1-(5'-adenosyl),P4-(5'-guanosyl) tetraphosphate + phosphate in the cytoplasm. ATP adenylyltransferase (No1), encoded by APA1 [YCL050C].
- GDP + GTP + H+ + 2.8935e-06 holo_prot_P16550 -> P(1),P(4)-bis(5'-guanosyl) tetraphosphate + phosphate in the cytoplasm. ATP adenylyltransferase (No1), encoded by APA1 [YCL050C].
- methanethiol + O-acetyl-L-homoserine + 1.1574e-06 holo_prot_P06106 -> acetate + H+ + L-methionine in the cytoplasm. O-acetylhomoserine (thiol)-lyase (No1), encoded by MET17 [YLR303W].
- ATP + H+ + sulphate + 1.1384e-05 holo_prot_P08536 -> 5'-adenylyl sulfate + diphosphate in the cytoplasm. sulfate adenylyltransferase (No1), encoded by MET3 [YJR010W].
- 5'-adenylyl sulfate + ATP + 6.3131e-05 holo_prot_Q02196 -> 3'-phospho-5'-adenylyl sulfate + ADP + H+ in the cytoplasm. adenylyl-sulfate kinase (No1), encoded by MET14 [YKL001C].
- 3'-phospho-5'-adenylyl sulfate + TRX1 -> pmet_r_0883 in the cytoplasm. phosphoadenylyl-sulfate reductase (thioredoxin) (arm), encoded by (TRX2 [YGR209C] and MET16 [YPR167C]) or (TRX1 [YLR043C] and MET16 [YPR167C]).
- 7.9365e-05 holo_prot_P18408 + 7.9365e-05 holo_prot_P22803 + pmet_r_0883 -> adenosine 3',5'-bismonophosphate + 2 H+ + sulphite + TRX1 disulphide in the cytoplasm. phosphoadenylyl-sulfate reductase (thioredoxin) (No1), encoded by TRX2 [YGR209C] and MET16 [YPR167C].
- adenosine 3',5'-bismonophosphate + H2O + 2.5253e-05 holo_prot_P32179 -> AMP + phosphate in the cytoplasm. 3',5'-bisphosphate nucleotidase (No1), encoded by MET22 [YOL064C].
- 5 H+ + 3 NADPH + sulphite + 1.7806e-06 holo_prot_P39692 + 1.7806e-06 holo_prot_P47169 -> 3 H2O + hydrogen sulfide + 3 NADP(+) in the cytoplasm. sulfite reductase (NADPH2) (No1), encoded by MET10 [YFR030W] and MET5 [YJR137C].
- hydrogen sulfide + O-acetyl-L-serine -> pmet_r_0312 in the cytoplasm. cysteine synthase (arm), encoded by MET17 [YLR303W] or MCY1 [YGR012W].
- 1.1973e-06 holo_prot_P06106 + pmet_r_0312 -> acetate + H+ + L-cysteine in the cytoplasm. cysteine synthase (No1), encoded by MET17 [YLR303W].
- L-cysteine + O-acetyl-L-homoserine + 2.2957e-06 holo_prot_P47164 -> acetate + H+ + L-cystathionine in the cytoplasm. cystathionine gamma-synthase (No1), encoded by STR2 [YJR130C].
- 1.1973e-06 holo_prot_P53206 + pmet_r_0312 -> acetate + H+ + L-cysteine in the cytoplasm. cysteine synthase (No2), encoded by MCY1 [YGR012W].
- hydrogen sulfide + O-acetyl-L-homoserine + 2.3148e-05 holo_prot_P06106 -> acetate + H+ + L-homocysteine in the cytoplasm. O-acetylhomoserine (thiol)-lyase (No1), encoded by MET17 [YLR303W].
- 7.9365e-05 holo_prot_P18408 + 7.9365e-05 holo_prot_P22217 + pmet_r_0883 -> adenosine 3',5'-bismonophosphate + 2 H+ + sulphite + TRX1 disulphide in the cytoplasm. phosphoadenylyl-sulfate reductase (thioredoxin) (No2), encoded by TRX1 [YLR043C] and MET16 [YPR167C].
- ADP + H+ + sulphate + 2.8935e-06 holo_prot_P16550 -> 5'-adenylyl sulfate + phosphate in the cytoplasm. sulfate adenylyltransferase (ADP) (No1), encoded by APA1 [YCL050C].